A KEGG organism pathway
Organism: Pseudogemmatithrix spongiicola (Prokaryotes > Bacteria > Gemmatimonadota > Pseudogemmatithrix)
Derived from the reference map by orthology, which does not show that the pathway is active here.
Only part of this genome's gene assignments is listed here.

## Reactions
2,5-Diamino-6-(5-phospho-D-ribosylamino)pyrimidin-4(3H)-one => 5-Amino-6-(5'-phosphoribosylamino)uracil. 2,5-Diamino-6-(5-phospho-D-ribosylamino)pyrimidin-4(3H)-one + H2O <=> 5-Amino-6-(5'-phosphoribosylamino)uracil + Ammonia (R03459, EC 3.5.4.26). Catalysed by diaminohydroxyphosphoribosylaminopyrimidine deaminase / 5-amino-6-(5-phosphoribosylamino)uracil reductase: ribD (Strain318_001315).
5-Amino-6-(5'-phosphoribosylamino)uracil => 5-Amino-6-(5'-phospho-D-ribitylamino)uracil. 5-Amino-6-(5'-phospho-D-ribitylamino)uracil + NADP+ <=> 5-Amino-6-(5'-phosphoribosylamino)uracil + NADPH + H+ (R03458, EC 1.1.1.193). Catalysed by diaminohydroxyphosphoribosylaminopyrimidine deaminase / 5-amino-6-(5-phosphoribosylamino)uracil reductase: ribD.
5-Amino-6-(1-D-ribitylamino)uracil + L-3,4-Dihydroxybutan-2-one 4-phosphate => 6,7-Dimethyl-8-(D-ribityl)lumazine. 5-Amino-6-(1-D-ribitylamino)uracil + L-3,4-Dihydroxybutan-2-one 4-phosphate <=> 6,7-Dimethyl-8-(D-ribityl)lumazine + 2 H2O + Orthophosphate (R04457, EC 2.5.1.78). Catalysed by 6,7-dimethyl-8-ribityllumazine synthase: ribH (Strain318_001318).

Name of this pathway: Riboflavin metabolism - Pseudogemmatithrix spongiicola
KEGG pathway pspc00740
Class: Metabolism > Metabolism of cofactors and vitamins
